presequence pathway of mitochondrial protein import
Mus musculus, Rat Genome Database Pathway Ontology annotations

A classical pathway of mitochondrial protein import that delivers matrix resident and some of the inner membrane proteins. The precursor proteins are synthesized with an amino terminal peptide extension - the presequence. Translocase complexes, chaperones and processing enzymes cooperate in the process.

Identifier: PW:0002137
Parent terms: is a mitochondrial protein import pathway
Evidence codes: ISO sequence orthology

Genes annotated directly (24):
- Romo1 (reactive oxygen species modulator 1): ISO PMID:25542066; ISO PMID:25633533
- Immp2l (IMP2 inner mitochondrial membrane peptidase-like (S. cerevisiae)): ISO PMID:22172993
- Tomm40 (translocase of outer mitochondrial membrane 40): ISO PMID:25542066; ISO PMID:25633533
- Timm50 (translocase of inner mitochondrial membrane 50): ISO PMID:25542066; ISO PMID:25633533
- Tomm70a (translocase of outer mitochondrial membrane 70A): ISO PMID:25542066; ISO PMID:25633533
- Pmpca (peptidase (mitochondrial processing) alpha): ISO PMID:22172993
- Tomm6 (translocase of outer mitochondrial membrane 6): ISO PMID:25542066; ISO PMID:25633533
- Grpel1 (GrpE-like 1, mitochondrial): ISO PMID:25542066
- Grpel2 (GrpE-like 2, mitochondrial): ISO PMID:25542066
- Tomm22 (translocase of outer mitochondrial membrane 22): ISO PMID:25542066; ISO PMID:25633533
- Tomm7 (translocase of outer mitochondrial membrane 7): ISO PMID:25542066; ISO PMID:25633533
- Pmpcb (peptidase (mitochondrial processing) beta): ISO PMID:22172993
- Timm44 (translocase of inner mitochondrial membrane 44): ISO PMID:25542066
- Pam16 (presequence translocase-asssociated motor 16): ISO PMID:25542066
- Hspa9 (heat shock protein family A (Hsp70) member 9): ISO PMID:25542066
- Dnajc19 (DnaJ heat shock protein family (Hsp40) member C19): ISO PMID:25542066
- Timm23 (translocase of inner mitochondrial membrane 23): ISO PMID:25542066; ISO PMID:25633533
- Tomm5 (translocase of outer mitochondrial membrane 5): ISO PMID:25542066; ISO PMID:25633533
- Tomm20 (translocase of outer mitochondrial membrane 20): ISO PMID:25542066; ISO PMID:25633533
- Timm17a (translocase of inner mitochondrial membrane 17a): ISO PMID:25542066; ISO PMID:25633533
- Mipep (mitochondrial intermediate peptidase): ISO PMID:22172993
- Timm21 (translocase of inner mitochondrial membrane 21): ISO PMID:25542066; ISO PMID:25633533
- Immp1l (IMP1 inner mitochondrial membrane peptidase-like (S. cerevisiae)): ISO PMID:22172993
- Xpnpep3 (X-prolyl aminopeptidase 3, mitochondrial): ISO PMID:22172993
